Organism: Streptococcus pneumoniae TIGR4. Proteins placed by automatic annotation (unreviewed entries).

Sub-pathway: D-glyceraldehyde 3-phosphate and glycerone phosphate from D-tagatose 6-phosphate
Step 1 of 2: tagatose-6-phosphate kinase (EC 2.7.1.144). Genes: SP_0876 (A0A0H2UPP9)
  D-tagatofuranose 6-phosphate + ATP = D-tagatofuranose 1,6-bisphosphate + ADP + H(+) [RHEA:12420]

Pathway: D-tagatose 6-phosphate degradation (carbohydrate metabolism) in Streptococcus pneumoniae TIGR4.
